Isoprenoid biosynthesis, mevalonate branch in Theobroma cacao

Organism: Theobroma cacao. PlantSEED functional roles with their genes and reactions; genes were assigned by protein similarity to curated Arabidopsis enzymes.

Acetyl-CoA acetyltransferase (EC 2.3.1.9)
  genes: Thecc1EG003008t2, Thecc1EG020387t1, Thecc1EG030451t2, Thecc1EG002426t2
  2 Acetyl-CoA <=> CoA + Acetoacetyl-CoA
Hydroxymethylglutaryl-CoA synthase (EC 2.3.3.10)
  genes: Thecc1EG016163t1, Thecc1EG015055t1
  H2O + Acetyl-CoA + Acetoacetyl-CoA => CoA + H+ + HMG-CoA
Hydroxymethylglutaryl-CoA reductase (EC 1.1.1.34)
  genes: Thecc1EG000025t1, Thecc1EG034814t1, Thecc1EG007601t2
  2 NADP + CoA + Mevalonic acid <=> 2 NADPH + 2 H+ + HMG-CoA
Mevalonate kinase (EC 2.7.1.36)
  genes: Thecc1EG026574t2
  ATP + Mevalonic acid <=> ADP + H+ + 5-phosphomevalonate
Phosphomevalonate kinase (EC 2.7.4.2)
  genes: Thecc1EG016612t1
  ATP + H+ + 5-phosphomevalonate <=> ADP + 5-diphosphomevalonate
Diphosphomevalonate decarboxylase (EC 4.1.1.33)
  genes: Thecc1EG043879t1
  ATP + 5-diphosphomevalonate => ADP + Phosphate + CO2 + H+ + Isopentenyldiphosphate
Isopentenyl-diphosphate delta-isomerase (EC 5.3.3.2)
  genes: Thecc1EG025188t1
  Isopentenyldiphosphate <=> DMAPP

Class: Cofactors

MetaCyc pathways covered: mevalonate pathway I